# Other glycan degradation - Microbacterium triticisoli
KEGG pathway mimz00511
Organism: Microbacterium triticisoli (Prokaryotes > Bacteria > Actinomycetota > Microbacterium)
The steps and any description are KEGG's general ones. This genome's genes are matched to them by orthology.
Only part of this genome's gene assignments is listed here.
Class: Metabolism > Glycan biosynthesis and metabolism

Genes
* OED01_12130: glycoside hydrolase family 95 protein [K15923; EC 3.2.1.51]
